Processing of SMDT1

Organism: Drosophila melanogaster
Source: Reactome R-DME-8949664

Inferred computationally, by protein orthology, from the curated human pathway; names of forms and residue numbers follow that pathway's proteins.

Parent pathway: Mitochondrial calcium ion transport

PMID: 27642048

Steps in order:

Reaction 1: C2orf47:AFG3L2 binds the transit peptide of SMDT1
Inputs: EMRE(1-107) + C2orf47:AFG3L2:SPG7:PHB:PHB2
Outputs: proSMDT1:C2orf47:AFG3L2:SPG7:PHB:PHB2
Compartment: mitochondrial inner membrane
Where:
  C2orf47:AFG3L2:SPG7:PHB:PHB2 = complex of SPG7, DmP29 (CG3776), PHB:PHB2 ring, AFG3L2:Zn2+
  PHB:PHB2 ring = complex of 14 PHB:PHB2
  PHB:PHB2 = complex of Phb1(2-272), PHB2
  AFG3L2:Zn2+ = complex of Homologues of AFG3L2, Zn2+
  Homologues of AFG3L2 = any of AFG3L2 (YME1L), AFG3L2
  proSMDT1:C2orf47:AFG3L2:SPG7:PHB:PHB2 = complex of EMRE(1-107), C2orf47:AFG3L2:SPG7:PHB:PHB2
PMID: 27642048
Next: step 2

Reaction 2: PMPCA:PMPCB cleaves the transit peptide of proSMDT1 (proEMRE)
Inputs: proSMDT1:C2orf47:AFG3L2:SPG7:PHB:PHB2 [mitochondrial inner membrane]
Outputs: EMRE(1-52) [mitochondrial matrix] + C2orf47:AFG3L2:SPG7:PHB:PHB2 [mitochondrial inner membrane] + EMRE(53-107) [mitochondrial inner membrane]
Catalysed by: Mitochondrial processing peptidase [mitochondrial matrix], metalloendopeptidase activity (active unit: UQCR-C1(44-489)) (EC 3.4.24.-)
Where:
  Mitochondrial processing peptidase = complex of PMPCB:Zn2+, Mppa (CG8728)
  PMPCB:Zn2+ = complex of UQCR-C1(44-489), Zn2+
PMID: 27642048
Next: step 3, step 4
Leads on, in another pathway, to: MCU translocates calcium from the mitochondrial intermembrane space to the mitochondrial matrix (in Mitochondrial calcium ion transport)

Reaction 3: AFG3L2 (m-AAA protease) degrades SMDT1 that is not assembled in MCU
Failed reaction: it does not take place, and no products form. Normal inputs: EMRE(53-107)
Compartment: mitochondrial inner membrane
Defective catalyst: C2orf47:AFG3L2:SPG7:PHB:PHB2, lacking its normal metalloendopeptidase activity (active unit: AFG3L2:Zn2+) (EC 3.4.24.-)
PMID: 27642048

Reaction 4: SMDT1 assists in assembling MCU, MCUB, MICU1, MICU2 (or MICU3) yielding the MCU complex
Inputs: MCU(51-351) + MICU1 + MICU3 + EMRE(53-107) + MCU(36-336)
Outputs: MCU complex
Compartment: mitochondrial inner membrane
Where:
  MCU complex = complex of MCU(51-351), MICU1, MICU3, EMRE(53-107), MCU(36-336)
PMID: 27642048

Members (12): Afg3l2, CG3776, CG8728, EMRE, MCU, MICU1, MICU3, Phb1, Phb2, Spg7, UQCR-C1, YME1L